Organism: Cardamine hirsuta
Source: MapMan bin assignment (PLAZA 5.0)

Genes assigned to this bin (1):
- CARHR004260

MapMan bin: Protein modification > methylation > type-I arginine N-methyltransferase (PRMT10)
Identifier: 18.10.2
Parent bin: Protein modification > methylation
